A KEGG organism pathway
Organism: Clavibacter capsici (Prokaryotes > Bacteria > Actinomycetota > Clavibacter)
The steps and any description are KEGG's general ones. This genome's genes are matched to them by orthology.

Reactions
L-Tyrosine => L-Tyrosyl-tRNA(Tyr). ATP + L-Tyrosine + tRNA(Tyr) <=> AMP + Diphosphate + L-Tyrosyl-tRNA(Tyr) (R02918, EC 6.1.1.1). Catalysed by tyrosyl-tRNA synthetase: AES38_09690.
L-Alanine => L-Alanyl-tRNA. ATP + L-Alanine + tRNA(Ala) <=> AMP + Diphosphate + L-Alanyl-tRNA (R03038, EC 6.1.1.7). Catalysed by alanyl-tRNA synthetase: AES38_02125, AES38_08735.
L-Arginine => L-Arginyl-tRNA(Arg). ATP + L-Arginine + tRNA(Arg) <=> AMP + Diphosphate + L-Arginyl-tRNA(Arg) (R03646, EC 6.1.1.19). Catalysed by arginyl-tRNA synthetase: AES38_05340.
L-Asparaginyl-tRNA(Asn) => L-Aspartyl-tRNA(Asn). L-Asparaginyl-tRNA(Asn) + L-Glutamate + Orthophosphate + ADP <=> L-Aspartyl-tRNA(Asn) + L-Glutamine + ATP + H2O (R04212, EC 6.3.5.6). Catalysed by aspartyl-tRNA(Asn)/glutamyl-tRNA(Gln) amidotransferase subunit A: AES38_06655; aspartyl-tRNA(Asn)/glutamyl-tRNA(Gln) amidotransferase subunit B: AES38_06660; aspartyl-tRNA(Asn)/glutamyl-tRNA(Gln) amidotransferase subunit C: AES38_06650.
L-Cysteine => L-Cysteinyl-tRNA(Cys). ATP + L-Cysteine + tRNA(Cys) <=> AMP + Diphosphate + L-Cysteinyl-tRNA(Cys) (R03650, EC 6.1.1.16). Catalysed by cysteinyl-tRNA synthetase: AES38_11995.
Glutaminyl-tRNA => L-Glutamyl-tRNA(Gln). Glutaminyl-tRNA + L-Glutamate + Orthophosphate + ADP <=> L-Glutamyl-tRNA(Gln) + L-Glutamine + ATP + H2O (R03905, EC 6.3.5.7). Catalysed by aspartyl-tRNA(Asn)/glutamyl-tRNA(Gln) amidotransferase subunit A: AES38_06655; aspartyl-tRNA(Asn)/glutamyl-tRNA(Gln) amidotransferase subunit B: AES38_06660; aspartyl-tRNA(Asn)/glutamyl-tRNA(Gln) amidotransferase subunit C: AES38_06650.
Glycine => Glycyl-tRNA(Gly). ATP + Glycine + tRNA(Gly) <=> AMP + Diphosphate + Glycyl-tRNA(Gly) (R03654, EC 6.1.1.14). Catalysed by glycyl-tRNA synthetase: AES38_07535.
L-Histidine => L-Histidyl-tRNA(His). ATP + L-Histidine + tRNA(His) <=> AMP + Diphosphate + L-Histidyl-tRNA(His) (R03655, EC 6.1.1.21). Catalysed by histidyl-tRNA synthetase: AES38_11045.
L-Isoleucine => L-Isoleucyl-tRNA(Ile). ATP + L-Isoleucine + tRNA(Ile) <=> AMP + Diphosphate + L-Isoleucyl-tRNA(Ile) (R03656, EC 6.1.1.5). Catalysed by isoleucyl-tRNA synthetase: ileS (AES38_07050).
L-Leucine => L-Leucyl-tRNA. ATP + L-Leucine + tRNA(Leu) <=> AMP + Diphosphate + L-Leucyl-tRNA (R03657, EC 6.1.1.4). Catalysed by leucyl-tRNA synthetase: AES38_07365.
L-Lysine => L-Lysyl-tRNA. ATP + L-Lysine + tRNA(Lys) <=> AMP + Diphosphate + L-Lysyl-tRNA (R03658, EC 6.1.1.6). Catalysed by lysyl-tRNA synthetase, class II: AES38_03830.
L-Methionine => L-Methionyl-tRNA. ATP + L-Methionine + tRNA(Met) <=> AMP + Diphosphate + L-Methionyl-tRNA (R03659, EC 6.1.1.10). Catalysed by methionyl-tRNA synthetase: AES38_11485.
L-Methionyl-tRNA + 10-Formyltetrahydrofolate <=> Tetrahydrofolate + N-Formylmethionyl-tRNA (R03940, EC 2.1.2.9). Catalysed by methionyl-tRNA formyltransferase: AES38_08600.
L-Phenylalanine => L-Phenylalanyl-tRNA(Phe). ATP + L-Phenylalanine + tRNA(Phe) <=> AMP + Diphosphate + L-Phenylalanyl-tRNA(Phe) (R03660, EC 6.1.1.20). Catalysed by phenylalanyl-tRNA synthetase alpha chain: AES38_09750; phenylalanyl-tRNA synthetase beta chain: AES38_09745.
L-Proline => L-Prolyl-tRNA(Pro). ATP + L-Proline + tRNA(Pro) <=> AMP + Diphosphate + L-Prolyl-tRNA(Pro) (R03661, EC 6.1.1.15). Catalysed by prolyl-tRNA synthetase: AES38_10510.
L-Serine => L-Seryl-tRNA(Ser). ATP + L-Serine + tRNA(Ser) <=> AMP + Diphosphate + L-Seryl-tRNA(Ser) (R03662, EC 6.1.1.11). Catalysed by seryl-tRNA synthetase: AES38_02040.
L-Threonine => L-Threonyl-tRNA(Thr). ATP + L-Threonine + tRNA(Thr) <=> AMP + Diphosphate + L-Threonyl-tRNA(Thr) (R03663, EC 6.1.1.3). Catalysed by threonyl-tRNA synthetase: thrS (AES38_08830).
L-Tryptophan => L-Tryptophanyl-tRNA(Trp). ATP + L-Tryptophan + tRNA(Trp) <=> AMP + Diphosphate + L-Tryptophanyl-tRNA(Trp) (R03664, EC 6.1.1.2). Catalysed by tryptophanyl-tRNA synthetase: AES38_04360.
L-Valine => L-Valyl-tRNA(Val). ATP + L-Valine + tRNA(Val) <=> AMP + Diphosphate + L-Valyl-tRNA(Val) (R03665, EC 6.1.1.9). Catalysed by valyl-tRNA synthetase: valS (AES38_07000).
L-Glutamate => L-Glutamyl-tRNA(Glu). tRNA(Glu) + L-Glutamate + ATP <=> L-Glutamyl-tRNA(Glu) + Diphosphate + AMP (R05578, EC 6.1.1.17). Catalysed by glutamyl-tRNA synthetase: AES38_05120.
L-Serine => L-Seryl-tRNA(Sec). ATP + L-Serine + tRNA(Sec) <=> AMP + Diphosphate + L-Seryl-tRNA(Sec) (R08218, EC 6.1.1.11). Catalysed by seryl-tRNA synthetase: AES38_02040.

Other genes on the map
AES38_00050: tRNA-Ala [K14218]
AES38_07130: tRNA-Ala [K14218]
AES38_11780: tRNA-Ala [K14218]
AES38_02095: tRNA-Arg [K14219]
AES38_05285: tRNA-Arg [K14219]
AES38_06840: tRNA-Arg [K14219]
AES38_11825: tRNA-Arg [K14219]
AES38_07655: tRNA-Asn [K14220]
AES38_03735: tRNA-Asp [K14221]
AES38_08840: tRNA-Cys [K14222]
AES38_05130: tRNA-Gln [K14223]
AES38_11110: tRNA-Gln [K14223]
AES38_03740: tRNA-Glu [K14224]
AES38_05160: tRNA-Glu [K14224]
AES38_06945: tRNA-Gly [K14225]
AES38_08845: tRNA-Gly [K14225]
AES38_14105: tRNA-Gly [K14225]
AES38_06820: tRNA-His [K14226]
AES38_00045: tRNA-Ile [K14227]
AES38_00120: tRNA-Leu [K14228]
AES38_06110: tRNA-Leu [K14228]
AES38_08200: tRNA-Leu [K14228]
AES38_08510: tRNA-Leu [K14228]
AES38_11015: tRNA-Leu [K14228]
AES38_04870: tRNA-Lys [K14229]
AES38_12115: tRNA-Lys [K14229]
AES38_05600: tRNA-Met [K14230]
AES38_07675: tRNA-Met [K14230]
AES38_13560: tRNA-Met [K14230]
AES38_03730: tRNA-Phe [K14231]
AES38_04135: tRNA-Pro [K14232]
AES38_06950: tRNA-Pro [K14232]
AES38_09580: tRNA-Pro [K14232]
AES38_02055: tRNA-Ser [K14233]
AES38_02065: tRNA-Ser [K14233]
AES38_04010: tRNA-Ser [K14233]
AES38_13295: tRNA-Ser [K14233]
AES38_04210: tRNA-Thr [K14234]
AES38_11970: tRNA-Thr [K14234]
AES38_13565: tRNA-Thr [K14234]
AES38_13525: tRNA-Trp [K14235]
AES38_13605: tRNA-Tyr [K14236]
AES38_07820: tRNA-Val [K14237]
AES38_08835: tRNA-Val [K14237]
AES38_08850: tRNA-Val [K14237]

Name of this pathway: Aminoacyl-tRNA biosynthesis - Clavibacter capsici
KEGG pathway ccap00970
Class: Genetic Information Processing > Translation
